Solute transport > carrier-mediated transport > ZIP family > metal cation transporter (ZTP)
Phyllostachys edulis, MapMan bin assignment (PLAZA 5.0)

Identifier: 24.2.11.4
Parent bin: Solute transport > carrier-mediated transport > ZIP family

Genes assigned to this bin (2):
- PH02Gene40041
- PH02Gene50616
